Disease: amyotrophic lateral sclerosis type 19
Species: Mus musculus
Database: Rat Genome Database disease ontology annotations
Description: An amyotrophic lateral sclerosis that has material basis in mutation in the ERBB4 gene on chromosome 2.
Identifier: DOID:0060210
Synonyms: ALS19; amyotrophic lateral sclerosis 19
Parent terms: is a amyotrophic lateral sclerosis
Evidence codes: ISO sequence orthology

Genes annotated directly (1):
- Erbb4 (erb-b2 receptor tyrosine kinase 4): ISO from OMIM; ISO from ClinVar PMID:17576681
